MapMan bin: Carbohydrate metabolism > fermentation > acetic acid biosynthesis
Species: Asparagus officinalis
Database: MapMan bin assignment (PLAZA 5.0)
Identifier: 3.11.1
Parent bin: Carbohydrate metabolism > fermentation
Child terms with annotated genes: Carbohydrate metabolism > fermentation > acetic acid biosynthesis > pyruvate decarboxylase (PDC) (3); Carbohydrate metabolism > fermentation > acetic acid biosynthesis > alcohol dehydrogenase (ADH) (1)

Carbohydrate metabolism > fermentation > acetic acid biosynthesis > pyruvate decarboxylase (PDC) (3):
- evm.TU.AsparagusV1_07.672.V1.1
- evm.TU.AsparagusV1_05.494.V1.1
- evm.TU.AsparagusV1_05.2015.V1.1

Carbohydrate metabolism > fermentation > acetic acid biosynthesis > alcohol dehydrogenase (ADH) (1):
evm.TU.AsparagusV1_02.623.V1.1
